One subsystem of EMBL GEMs Streptomyces thermoautotrophicus UBT1, a genome-scale metabolic model of Streptomyces thermoautotrophicus UBT1: 99 reactions and 20 genes.
The model file names no subsystems; reactions are grouped by the subsystem or pathway that their identifiers have in BiGG, VMH, KEGG or MetaCyc, so a group may be only a fragment of its pathway.

reaction | equation | compartment | EC | gene rule | PMID
Acyl-(acyl carrier protein):phosphate acyltransferase (C12:0) | Dodecanoyl-ACP (n-C12:0ACP) + H+ + Phosphate → Acyl carrier protein + Dodecanoly-phosphate (n-C12:0) | cytosol | - | WP_066888614.1 | -
Acylphosphatase (C12:0) | Dodecanoly-phosphate (n-C12:0) + H2O → Dodecanoate (n-C12:0) + 2 H+ + Phosphate | cytosol | - | WP_066890992.1 | -
2-acyl-glycerophospho-ethanolamine acyltransferase (n-C12:0) | 2-Acyl-sn-glycero-3-phosphoethanolamine (n-C12:0) + ATP + Dodecanoate (n-C12:0) → AMP + Phosphatidylethanolamine (didodecanoyl, n-C12:0) + Diphosphate | cytosol | - | WP_079046090.1 | -
2-acyl-glycerophospho-glycerol acyltransferase (n-C12:0) | 2-Acyl-sn-glycero-3-phosphoglycerol (n-C12:0) + ATP + Dodecanoate (n-C12:0) → AMP + Phosphatidylglycerol (didodecanoyl, n-C12:0) + Diphosphate | cytosol | - | WP_079046090.1 | -
Acyl-(acyl carrier protein):phosphate acyltransferase (C14:0) | H+ + Myristoyl-ACP (n-C14:0ACP) + Phosphate → Acyl carrier protein + Tetradecanoyl-phosphate (n-C14:0) | cytosol | - | WP_066888614.1 | -
Acylphosphatase (C14:0) | H2O + Tetradecanoyl-phosphate (n-C14:0) → 2 H+ + Phosphate + Tetradecanoate (n-C14:0) | cytosol | - | WP_066890992.1 | -
2-acyl-glycerophospho-ethanolamine acyltransferase (n-C14:0) | 2-Acyl-sn-glycero-3-phosphoethanolamine (n-C14:0) + ATP + Tetradecanoate (n-C14:0) → AMP + Phosphatidylethanolamine (ditetradecanoyl, n-C14:0) + Diphosphate | cytosol | - | WP_079046090.1 | -
2-acyl-glycerophospho-glycerol acyltransferase (n-C14:0) | 2-Acyl-sn-glycero-3-phosphoglycerol (n-C14:0) + ATP + Tetradecanoate (n-C14:0) → AMP + Phosphatidylglycerol (ditetradecanoyl, n-C14:0) + Diphosphate | cytosol | - | WP_079046090.1 | -
Acyl-(acyl carrier protein):phosphate acyltransferase (C14:1) | H+ + Phosphate + Cis-tetradec-7-enoyl-[acyl-carrier protein] (n-C14:1) → Acyl carrier protein + Tetradecanoyl-phosphate (n-C14:1) | cytosol | - | WP_066888614.1 | -
Acylphosphatase (C14:1) | H2O + Tetradecanoyl-phosphate (n-C14:1) → 2 H+ + Phosphate + Tetradecenoate (n-C14:1) | cytosol | - | WP_066890992.1 | -
2-acyl-glycerophospho-ethanolamine acyltransferase (n-C14:1) | 2-Acyl-sn-glycero-3-phosphoethanolamine (n-C14:1) + ATP + Tetradecenoate (n-C14:1) → AMP + Phosphatidylethanolamine (ditetradec-7-enoyl, n-C14:1) + Diphosphate | cytosol | - | WP_079046090.1 | -
2-acyl-glycerophospho-glycerol acyltransferase (n-C14:1) | 2-Acyl-sn-glycero-3-phosphoglycerol (n-C14:1) + ATP + Tetradecenoate (n-C14:1) → AMP + Phosphatidylglycerol (ditetradec-7-enoyl, n-C14:1) + Diphosphate | cytosol | - | WP_079046090.1 | -
Acyl-(acyl carrier protein):phosphate acyltransferase (C16:0) | H+ + Palmitoyl-ACP (n-C16:0ACP) + Phosphate → Acyl carrier protein + Hexadecanoyl-phosphate (n-C16:0) | cytosol | - | WP_066888614.1 | -
Acylphosphatase (C16:0) | H2O + Hexadecanoyl-phosphate (n-C16:0) → 2 H+ + Hexadecanoate (n-C16:0) + Phosphate | cytosol | - | WP_066890992.1 | -
2-acyl-glycerophospho-ethanolamine acyltransferase (n-C16:0) | 2-Acyl-sn-glycero-3-phosphoethanolamine (n-C16:0) + ATP + Hexadecanoate (n-C16:0) → AMP + Phosphatidylethanolamine (dihexadecanoyl, n-C16:0) + Diphosphate | cytosol | 2.3.1.40 | WP_079046090.1 | -
2-acyl-glycerophospho-glycerol acyltransferase (n-C16:0) | 2-Acyl-sn-glycero-3-phosphoglycerol (n-C16:0) + ATP + Hexadecanoate (n-C16:0) → AMP + Phosphatidylglycerol (dihexadecanoyl, n-C16:0) + Diphosphate | cytosol | - | WP_079046090.1 | -
Acyl-(acyl carrier protein):phosphate acyltransferase (C16:1) | H+ + Cis-hexadec-9-enoyl-[acyl-carrier protein] (n-C16:1) + Phosphate → Acyl carrier protein + Hexadecanoyl-phosphate (n-C16:1) | cytosol | - | WP_066888614.1 | -
Acylphosphatase (C16:1) | H2O + Hexadecanoyl-phosphate (n-C16:1) → 2 H+ + Hexadecenoate (n-C16:1) + Phosphate | cytosol | - | WP_066890992.1 | -
2-acyl-glycerophospho-ethanolamine acyltransferase (n-C16:1) | 2-Acyl-sn-glycero-3-phosphoethanolamine (n-C16:1) + ATP + Hexadecenoate (n-C16:1) → AMP + Phosphatidylethanolamine (dihexadec-9enoyl, n-C16:1) + Diphosphate | cytosol | - | WP_079046090.1 | -
2-acyl-glycerophospho-glycerol acyltransferase (n-C16:1) | 2-Acyl-sn-glycero-3-phosphoglycerol (n-C16:1) + ATP + Hexadecenoate (n-C16:1) → AMP + Phosphatidylglycerol (dihexadec-9-enoyl, n-C16:1) + Diphosphate | cytosol | - | WP_079046090.1 | -
Acyl-(acyl carrier protein):phosphate acyltransferase (C18:0) | H+ + Octadecanoyl-ACP (n-C18:0ACP) + Phosphate → Acyl carrier protein + Octadecanoyl-phosphate (n-C18:0) | cytosol | - | WP_066888614.1 | -
Acylphosphatase (C18:0) | H2O + Octadecanoyl-phosphate (n-C18:0) → 2 H+ + Octadecanoate (n-C18:0) + Phosphate | cytosol | - | WP_066890992.1 | -
2-acyl-glycerophospho-ethanolamine acyltransferase (n-C18:0) | 2-Acyl-sn-glycero-3-phosphoethanolamine (n-C18:0) + ATP + Octadecanoate (n-C18:0) → AMP + Phosphatidylethanolamine (dioctadecanoyl, n-C18:0) + Diphosphate | cytosol | 2.3.1.40 | WP_079046090.1 | -
2-acyl-glycerophospho-glycerol acyltransferase (n-C18:0) | 2-Acyl-sn-glycero-3-phosphoglycerol (n-C18:0) + ATP + Octadecanoate (n-C18:0) → AMP + Phosphatidylglycerol (dioctadecanoyl, n-C18:0) + Diphosphate | cytosol | - | WP_079046090.1 | -
Acyl-(acyl carrier protein):phosphate acyltransferase (C18:1) | H+ + Cis-octadec-11-enoyl-[acyl-carrier protein] (n-C18:1) + Phosphate → Acyl carrier protein + Octadecanoyl-phosphate (n-C18:1) | cytosol | - | WP_066888614.1 | -
Acylphosphatase (C18:1) | H2O + Octadecanoyl-phosphate (n-C18:1) → 2 H+ + Octadecenoate (n-C18:1) + Phosphate | cytosol | - | WP_066890992.1 | -
2-acyl-glycerophospho-ethanolamine acyltransferase (n-C18:1) | 2-Acyl-sn-glycero-3-phosphoethanolamine (n-C18:1) + ATP + Octadecenoate (n-C18:1) → AMP + Phosphatidylethanolamine (dioctadec-11-enoyl, n-C18:1) + Diphosphate | cytosol | - | WP_079046090.1 | -
2-acyl-glycerophospho-glycerol acyltransferase (n-C18:1) | 2-Acyl-sn-glycero-3-phosphoglycerol (n-C18:1) + ATP + Octadecenoate (n-C18:1) → AMP + Phosphatidylglycerol (dioctadec-11-enoyl, n-C18:1) + Diphosphate | cytosol | - | WP_079046090.1 | -
Diacylglycerol kinase (n-C12:0) | 1,2-Diacyl-sn-glycerol (didodecanoyl, n-C12:0) + ATP → ADP + H+ + 1,2-didodecanoyl-sn-glycerol 3-phosphate | cytosol | - | WP_067069698.1 | -
CDP-diacylglycerol synthetase (n-C12:0) | CTP + H+ + 1,2-didodecanoyl-sn-glycerol 3-phosphate → CDP-1,2-didodecanoylglycerol + Diphosphate | cytosol | 2.7.7.41 | WP_066885514.1 | -
Phosphatidylglycerol synthase (n-C12:0) | CDP-1,2-didodecanoylglycerol + Glycerol 3-phosphate → CMP + H+ + Phosphatidylglycerophosphate (didodecanoyl, n-C12:0) | cytosol | 2.7.8.5 | WP_066886383.1 | -
Diacylglycerol kinase (n-C14:0) | 1,2-Diacyl-sn-glycerol (ditetradecanoyl, n-C14:0) + ATP → ADP + H+ + 1,2-ditetradecanoyl-sn-glycerol 3-phosphate | cytosol | - | WP_067069698.1 | -
CDP-diacylglycerol synthetase (n-C14:0) | CTP + H+ + 1,2-ditetradecanoyl-sn-glycerol 3-phosphate → CDP-1,2-ditetradecanoylglycerol + Diphosphate | cytosol | 2.7.7.41 | WP_066885514.1 | -
Phosphatidylglycerol synthase (n-C14:0) | CDP-1,2-ditetradecanoylglycerol + Glycerol 3-phosphate → CMP + H+ + Phosphatidylglycerophosphate (ditetradecanoyl, n-C14:0) | cytosol | - | WP_066886383.1 | -
Diacylglycerol kinase (n-C16:0) | 1,2-Diacyl-sn-glycerol (dihexadecanoyl, n-C16:0) + ATP → ADP + H+ + 1,2-dihexadecanoyl-sn-glycerol 3-phosphate | cytosol | 2.7.1.107 | WP_067069698.1 | -
CDP-diacylglycerol synthetase (n-C16:0) | CTP + H+ + 1,2-dihexadecanoyl-sn-glycerol 3-phosphate → CDP-1,2-dihexadecanoylglycerol + Diphosphate | cytosol | 2.7.7.41 | WP_066885514.1 or WP_079046192.1 | -
Phosphatidylglycerol synthase (n-C16:0) | CDP-1,2-dihexadecanoylglycerol + Glycerol 3-phosphate → CMP + H+ + Phosphatidylglycerophosphate (dihexadecanoyl, n-C16:0) | cytosol | 2.7.8.5 | WP_066885588.1 or WP_066886383.1 or WP_066887801.1 | -
Phosphatidylserine syntase (n-C16:0) | CDP-1,2-dihexadecanoylglycerol + L-Serine → CMP + H+ + Phosphatidylserine (dihexadecanoyl, n-C16:0) | cytosol | 2.7.8.8 | - | -
Phosphatidylserine decarboxylase (n-C16:0) | H+ + Phosphatidylserine (dihexadecanoyl, n-C16:0) → CO2 + Phosphatidylethanolamine (dihexadecanoyl, n-C16:0) | cytosol | 4.1.1.65 | - | -
Diacylglycerol kinase (n-C16:1) | 1,2-Diacyl-sn-glycerol (dihexadec-9-enoyl, n-C16:1) + ATP → ADP + H+ + 1,2-dihexadec-9-enoyl-sn-glycerol 3-phosphate | cytosol | - | WP_067069698.1 | -
CDP-diacylglycerol synthetase (n-C16:1) | CTP + H+ + 1,2-dihexadec-9-enoyl-sn-glycerol 3-phosphate → CDP-1,2-dihexadec-9-enoylglycerol + Diphosphate | cytosol | 2.7.7.41 | WP_066885514.1 | -
Phosphatidylglycerol synthase (n-C16:1) | CDP-1,2-dihexadec-9-enoylglycerol + Glycerol 3-phosphate → CMP + H+ + Phosphatidylglycerophosphate (dihexadec-9-enoyl, n-C16:1) | cytosol | 2.7.8.5 | WP_066886383.1 | -
Diacylglycerol kinase (n-C18:0) | 1,2-Diacyl-sn-glycerol (dioctadecanoyl, n-C18:0) + ATP → ADP + H+ + 1,2-dioctadecanoyl-sn-glycerol 3-phosphate | cytosol | - | WP_067069698.1 | -
CDP-diacylglycerol synthetase (n-C18:0) | CTP + H+ + 1,2-dioctadecanoyl-sn-glycerol 3-phosphate → CDP-1,2-dioctadecanoylglycerol + Diphosphate | cytosol | 2.7.7.41 | WP_066885514.1 | -
Phosphatidylglycerol synthase (n-C18:0) | CDP-1,2-dioctadecanoylglycerol + Glycerol 3-phosphate → CMP + H+ + Phosphatidylglycerophosphate (dioctadecanoyl, n-C18:0) | cytosol | 2.7.8.5 | WP_066886383.1 | -
Phosphatidylserine syntase (n-C18:0) | CDP-1,2-dioctadecanoylglycerol + L-Serine → CMP + H+ + Phosphatidylserine (dioctadecanoyl, n-C18:0) | cytosol | 2.7.8.8 | - | -
Phosphatidylserine decarboxylase (n-C18:0) | H+ + Phosphatidylserine (dioctadecanoyl, n-C18:0) → CO2 + Phosphatidylethanolamine (dioctadecanoyl, n-C18:0) | cytosol | 4.1.1.65 | - | -
Diacylglycerol kinase (n-C18:1) | 1,2-Diacyl-sn-glycerol (dioctadec-11-enoyl, n-C18:1) + ATP → ADP + H+ + 1,2-dioctadec-11-enoyl-sn-glycerol 3-phosphate | cytosol | - | WP_067069698.1 | -
CDP-diacylglycerol synthetase (n-C18:1) | CTP + H+ + 1,2-dioctadec-11-enoyl-sn-glycerol 3-phosphate → CDP-1,2-dioctadec-11-enoylglycerol + Diphosphate | cytosol | 2.7.7.41 | WP_066885514.1 | -
Phosphatidylglycerol synthase (n-C18:1) | CDP-1,2-dioctadec-11-enoylglycerol + Glycerol 3-phosphate → CMP + H+ + Phosphatidylglycerophosphate (dioctadec-11-enoyl, n-C18:1) | cytosol | 2.7.8.5 | WP_066886383.1 | -
Lysophospholipase L2 (2-acylglycerophosphoethanolamine, n-C16:0) | 2-Acyl-sn-glycero-3-phosphoethanolamine (n-C16:0) + H2O → Sn-Glycero-3-phosphoethanolamine + H+ + Hexadecanoate (n-C16:0) | cytosol | 3.1.1.5 | WP_066884534.1 | -
Glycerophosphodiester phosphodiesterase (Glycerophosphoethanolamine) | Sn-Glycero-3-phosphoethanolamine + H2O → Ethanolamine + Glycerol 3-phosphate + H+ | cytosol | 3.1.4.46 | WP_067067867.1 or WP_067068923.1 or WP_079045749.1 | -
Glycerol-3-phosphate acyltransferase (C16:0) | Glycerol 3-phosphate + Palmitoyl-ACP (n-C16:0ACP) → 1-hexadecanoyl-sn-glycerol 3-phosphate + Acyl carrier protein | cytosol | 2.3.1.15 | - | -
1-hexadecanoyl-sn-glycerol 3-phosphate O-acyltransferase (n-C16:0) | 1-hexadecanoyl-sn-glycerol 3-phosphate + Palmitoyl-ACP (n-C16:0ACP) → Acyl carrier protein + 1,2-dihexadecanoyl-sn-glycerol 3-phosphate | cytosol | 2.3.1.51 | WP_066885332.1 or WP_066888270.1 | -
Glycerol-3-phosphate acyltransferase (C16:1) | Glycerol 3-phosphate + Cis-hexadec-9-enoyl-[acyl-carrier protein] (n-C16:1) → 1-hexadec-9-enoyl-sn-glycerol 3-phosphate + Acyl carrier protein | cytosol | 2.3.1.15 | - | -
1-hexadec-7-enoyl-sn-glycerol 3-phosphate O-acyltransferase (n-C16:1) | 1-hexadec-9-enoyl-sn-glycerol 3-phosphate + Cis-hexadec-9-enoyl-[acyl-carrier protein] (n-C16:1) → Acyl carrier protein + 1,2-dihexadec-9-enoyl-sn-glycerol 3-phosphate | cytosol | 2.3.1.51 | WP_066885332.1 | -
Glycerol-3-phosphate acyltransferase (C18:0) | Glycerol 3-phosphate + Octadecanoyl-ACP (n-C18:0ACP) → 1-octadecanoyl-sn-glycerol 3-phosphate + Acyl carrier protein | cytosol | 2.3.1.15 | - | -
1-octadecanoyl-sn-glycerol 3-phosphate O-acyltransferase (n-C18:0) | 1-octadecanoyl-sn-glycerol 3-phosphate + Octadecanoyl-ACP (n-C18:0ACP) → Acyl carrier protein + 1,2-dioctadecanoyl-sn-glycerol 3-phosphate | cytosol | 2.3.1.51 | WP_066885332.1 | -
Glycerol-3-phosphate acyltransferase (C18:1) | Glycerol 3-phosphate + Cis-octadec-11-enoyl-[acyl-carrier protein] (n-C18:1) → 1-octadec-11-enoyl-sn-glycerol 3-phosphate + Acyl carrier protein | cytosol | 2.3.1.15 | - | -
1-octadec-7-enoyl-sn-glycerol 3-phosphate O-acyltransferase (n-C18:1) | 1-octadec-11-enoyl-sn-glycerol 3-phosphate + Cis-octadec-11-enoyl-[acyl-carrier protein] (n-C18:1) → Acyl carrier protein + 1,2-dioctadec-11-enoyl-sn-glycerol 3-phosphate | cytosol | 2.3.1.51 | WP_066885332.1 | -
Glycerol-3-phosphate dehydrogenase (NAD) | Glycerol 3-phosphate + Nicotinamide adenine dinucleotide ⇌ Dihydroxyacetone phosphate + H+ + Nicotinamide adenine dinucleotide - reduced | cytosol | 1.1.1.94 | WP_066889720.1 or WP_067069147.1 or WP_067070261.1 or WP_079045822.1 | -
Lysophospholipase L2 (2-acylglycerophosphoethanolamine, n-C18:0) | 2-Acyl-sn-glycero-3-phosphoethanolamine (n-C18:0) + H2O → Sn-Glycero-3-phosphoethanolamine + H+ + Octadecanoate (n-C18:0) | cytosol | 3.1.1.5 | WP_066884534.1 | -
Lysophospholipase L2 (2-acylglycerophosphoglycerol, n-C16:1) | 2-Acyl-sn-glycero-3-phosphoglycerol (n-C16:1) + H2O → Glycerophosphoglycerol + H+ + Hexadecenoate (n-C16:1) | cytosol | - | - | -
Glycerophosphodiester phosphodiesterase (Glycerophosphoglycerol) | Glycerophosphoglycerol + H2O → Glycerol + Glycerol 3-phosphate + H+ | cytosol | 3.1.4.46 | - | -
Lysophospholipase L2 (2-acylglycerophosphoglycerol, n-C18:1) | 2-Acyl-sn-glycero-3-phosphoglycerol (n-C18:1) + H2O → Glycerophosphoglycerol + H+ + Octadecenoate (n-C18:1) | cytosol | - | - | -
Phosphatidate phosphatase (periplasmic, n-C16:1) | H2O + 1,2-dihexadec-9-enoyl-sn-glycerol 3-phosphate → 1,2-Diacyl-sn-glycerol (dihexadec-9-enoyl, n-C16:1) + Phosphate | periplasm | - | - | -
Phosphatidate phosphatase (periplasmic, n-C18:1) | H2O + 1,2-dioctadec-11-enoyl-sn-glycerol 3-phosphate → 1,2-Diacyl-sn-glycerol (dioctadec-11-enoyl, n-C18:1) + Phosphate | periplasm | - | - | -
Phosphatidylglycerol phosphate phosphatase (periplasm, n-C14:0) | H2O + Phosphatidylglycerophosphate (didodecanoyl, n-C12:0) → Phosphatidylglycerol (didodecanoyl, n-C12:0) + Phosphate | periplasm | 3.1.3.27 | - | -
Cardiolipin synthase (periplasmic, n-C12:0) | 2 Phosphatidylglycerol (didodecanoyl, n-C12:0) ⇌ Cardiolipin (tetradodecanoyl, n-C12:0) + Glycerol | periplasm | - | WP_079101831.1 | -
Cardiolipin hydrolase (periplasm, n-C12:0) | Cardiolipin (tetradodecanoyl, n-C12:0) + H2O → H+ + 1,2-didodecanoyl-sn-glycerol 3-phosphate + Phosphatidylglycerol (didodecanoyl, n-C12:0) | periplasm | - | - | -
Phosphatidate phosphatase (periplasmic, n-C12:0) | H2O + 1,2-didodecanoyl-sn-glycerol 3-phosphate → 1,2-Diacyl-sn-glycerol (didodecanoyl, n-C12:0) + Phosphate | periplasm | - | - | -
Phospholipase A1 (phosphatidylglycerol, n-C12:0) (periplasm) | H2O + Phosphatidylglycerol (didodecanoyl, n-C12:0) → 2-Acyl-sn-glycero-3-phosphoglycerol (n-C12:0) + Dodecanoate (n-C12:0) + H+ | periplasm | - | - | -
Cardiolipin synthase (periplasmic, n-C14:0) | 2 Phosphatidylglycerol (ditetradecanoyl, n-C14:0) ⇌ Cardiolipin (tetratetradecanoyl, n-C14:0) + Glycerol | periplasm | - | WP_079101831.1 | -
Cardiolipin hydrolase (periplasm, n-C14:0) | Cardiolipin (tetratetradecanoyl, n-C14:0) + H2O → H+ + 1,2-ditetradecanoyl-sn-glycerol 3-phosphate + Phosphatidylglycerol (ditetradecanoyl, n-C14:0) | periplasm | - | - | -
Phosphatidate phosphatase (periplasmic, n-C14:0) | H2O + 1,2-ditetradecanoyl-sn-glycerol 3-phosphate → 1,2-Diacyl-sn-glycerol (ditetradecanoyl, n-C14:0) + Phosphate | periplasm | - | - | -
Phospholipase A1 (phosphatidylglycerol, n-C14:0) (periplasm) | H2O + Phosphatidylglycerol (ditetradecanoyl, n-C14:0) → 2-Acyl-sn-glycero-3-phosphoglycerol (n-C14:0) + H+ + Tetradecanoate (n-C14:0) | periplasm | - | - | -
Cardiolipin synthase (periplasmic, n-C16:0) | 2 Phosphatidylglycerol (dihexadecanoyl, n-C16:0) ⇌ Cardiolipin (tetrahexadecanoyl, n-C16:0) + Glycerol | periplasm | - | WP_079101831.1 | -
Cardiolipin hydrolase (periplasm, n-C16:0) | Cardiolipin (tetrahexadecanoyl, n-C16:0) + H2O → H+ + 1,2-dihexadecanoyl-sn-glycerol 3-phosphate + Phosphatidylglycerol (dihexadecanoyl, n-C16:0) | periplasm | - | - | -
Phosphatidate phosphatase (periplasmic, n-C16:0) | H2O + 1,2-dihexadecanoyl-sn-glycerol 3-phosphate → 1,2-Diacyl-sn-glycerol (dihexadecanoyl, n-C16:0) + Phosphate | periplasm | 3.1.3.4 | - | -
Phospholipase A1 (phosphatidylglycerol, n-C16:0) (periplasm) | H2O + Phosphatidylglycerol (dihexadecanoyl, n-C16:0) → 2-Acyl-sn-glycero-3-phosphoglycerol (n-C16:0) + H+ + Hexadecanoate (n-C16:0) | periplasm | - | - | -
Cardiolipin synthase (periplasmic, n-C18:0) | 2 Phosphatidylglycerol (dioctadecanoyl, n-C18:0) ⇌ Cardiolipin (tetraoctadecanoyl, n-C18:0) + Glycerol | periplasm | - | WP_079101831.1 | -
Cardiolipin hydrolase (periplasm, n-C18:0) | Cardiolipin (tetraoctadecanoyl, n-C18:0) + H2O → H+ + 1,2-dioctadecanoyl-sn-glycerol 3-phosphate + Phosphatidylglycerol (dioctadecanoyl, n-C18:0) | periplasm | - | - | -
Phosphatidate phosphatase (periplasmic, n-C18:0) | H2O + 1,2-dioctadecanoyl-sn-glycerol 3-phosphate → 1,2-Diacyl-sn-glycerol (dioctadecanoyl, n-C18:0) + Phosphate | periplasm | - | - | -
Phospholipase A1 (phosphatidylglycerol, n-C18:0) (periplasm) | H2O + Phosphatidylglycerol (dioctadecanoyl, n-C18:0) → 2-Acyl-sn-glycero-3-phosphoglycerol (n-C18:0) + H+ + Octadecanoate (n-C18:0) | periplasm | - | - | -
Phosphatidylglycerol phosphate phosphatase (periplasm, n-C14:0) | H2O + Phosphatidylglycerophosphate (ditetradecanoyl, n-C14:0) → Phosphatidylglycerol (ditetradecanoyl, n-C14:0) + Phosphate | periplasm | - | - | -
Phosphatidylglycerol phosphate phosphatase (periplasm, n-C16:0) | H2O + Phosphatidylglycerophosphate (dihexadecanoyl, n-C16:0) → Phosphatidylglycerol (dihexadecanoyl, n-C16:0) + Phosphate | periplasm | 3.1.3.27 | - | -
Phosphatidylglycerol phosphate phosphatase (periplasm, n-C16:1) | H2O + Phosphatidylglycerophosphate (dihexadec-9-enoyl, n-C16:1) → Phosphatidylglycerol (dihexadec-9-enoyl, n-C16:1) + Phosphate | periplasm | 3.1.3.27 | - | -
Phospholipase A1 (phosphatidylglycerol, n-C16:1) (periplasm) | H2O + Phosphatidylglycerol (dihexadec-9-enoyl, n-C16:1) → 2-Acyl-sn-glycero-3-phosphoglycerol (n-C16:1) + H+ + Hexadecenoate (n-C16:1) | periplasm | - | - | -
Phosphatidylglycerol phosphate phosphatase (periplasm, n-C18:0) | H2O + Phosphatidylglycerophosphate (dioctadecanoyl, n-C18:0) → Phosphatidylglycerol (dioctadecanoyl, n-C18:0) + Phosphate | periplasm | 3.1.3.27 | - | -
Phosphatidylglycerol phosphate phosphatase (periplasm, n-C18:1) | H2O + Phosphatidylglycerophosphate (dioctadec-11-enoyl, n-C18:1) → Phosphatidylglycerol (dioctadec-11-enoyl, n-C18:1) + Phosphate | periplasm | 3.1.3.27 | - | -
Phospholipase A1 (phosphatidylglycerol, n-C18:1) (periplasm) | H2O + Phosphatidylglycerol (dioctadec-11-enoyl, n-C18:1) → 2-Acyl-sn-glycero-3-phosphoglycerol (n-C18:1) + H+ + Octadecenoate (n-C18:1) | periplasm | - | - | -
Phospholipase A1 (phosphatidylethanolamine, n-C12:0) (periplasm) | H2O + Phosphatidylethanolamine (didodecanoyl, n-C12:0) → 2-Acyl-sn-glycero-3-phosphoethanolamine (n-C12:0) + Dodecanoate (n-C12:0) + H+ | periplasm | - | - | -
Phospholipase A1 (phosphatidylethanolamine, n-C14:0) (periplasm) | H2O + Phosphatidylethanolamine (ditetradecanoyl, n-C14:0) → 2-Acyl-sn-glycero-3-phosphoethanolamine (n-C14:0) + H+ + Tetradecanoate (n-C14:0) | periplasm | - | - | -
Phospholipase A1 (phosphatidylethanolamine, n-C14:1) (periplasm) | H2O + Phosphatidylethanolamine (ditetradec-7-enoyl, n-C14:1) → 2-Acyl-sn-glycero-3-phosphoethanolamine (n-C14:1) + H+ + Tetradecenoate (n-C14:1) | periplasm | - | - | -
Phospholipase A1 (phosphatidylethanolamine, n-C16:0) (periplasm) | H2O + Phosphatidylethanolamine (dihexadecanoyl, n-C16:0) → 2-Acyl-sn-glycero-3-phosphoethanolamine (n-C16:0) + H+ + Hexadecanoate (n-C16:0) | periplasm | 3.1.1.32 | - | -
Phospholipase A1 (phosphatidylethanolamine, n-C16:1) (periplasm) | H2O + Phosphatidylethanolamine (dihexadec-9enoyl, n-C16:1) → 2-Acyl-sn-glycero-3-phosphoethanolamine (n-C16:1) + H+ + Hexadecenoate (n-C16:1) | periplasm | - | - | -
Phospholipase A1 (phosphatidylethanolamine, n-C18:0) (periplasm) | H2O + Phosphatidylethanolamine (dioctadecanoyl, n-C18:0) → 2-Acyl-sn-glycero-3-phosphoethanolamine (n-C18:0) + H+ + Octadecanoate (n-C18:0) | periplasm | 3.1.1.32 | - | -
Phospholipase A1 (phosphatidylethanolamine, n-C18:1) (periplasm) | H2O + Phosphatidylethanolamine (dioctadec-11-enoyl, n-C18:1) → 2-Acyl-sn-glycero-3-phosphoethanolamine (n-C18:1) + H+ + Octadecenoate (n-C18:1) | periplasm | - | - | -
Phospholipase A1 (phosphatidylglycerol, n-C14:1) (periplasm) | H2O + Phosphatidylglycerol (ditetradec-7-enoyl, n-C14:1) → 2-Acyl-sn-glycero-3-phosphoglycerol (n-C14:1) + H+ + Tetradecenoate (n-C14:1) | periplasm | - | - | -

Genes: WP_079046090.1, WP_066888614.1, WP_066885332.1, WP_066888270.1, WP_066890992.1, WP_079101831.1, WP_067069698.1, WP_066885514.1, WP_079046192.1, WP_066889720.1, WP_067069147.1, WP_067070261.1, WP_079045822.1, WP_067067867.1, WP_067068923.1, WP_079045749.1, WP_066884534.1, WP_066886383.1, WP_066885588.1, WP_066887801.1

Subsystem: Glycerophospholipid metabolism